Trehalose biosynthesis in Aurantiacibacter aquimixticola

Class: Glycan biosynthesis. Proteins placed by automatic annotation (unreviewed entries).

Member: trehalose-phosphatase (EC 3.1.3.12). Genes: otsB (D6201_04300, A0A419RSF5)
  alpha,alpha-trehalose 6-phosphate + H2O = alpha,alpha-trehalose + phosphate [RHEA:23420]
